MapMan bin: RNA processing > RNA export
Species: Chenopodium quinoa
Database: MapMan bin assignment (MapMan store resource 546)
Identifier: 16.3
Parent bin: RNA processing
Child terms with annotated genes: RNA processing > RNA export > receptor-mediated nuclear transport (14); RNA processing > RNA export > TREX/THO ribonucleoparticle (RNP) trafficking complex (33); RNA processing > RNA export > TREX-2 ribonucleoparticle (RNP) trafficking complex (15); RNA processing > RNA export > mRNA export regulation (6)

RNA processing > RNA export > receptor-mediated nuclear transport (14):
- aur62010954-ra
- aur62009889-ra
- aur62009186-ra
- aur62001476-ra
- aur62016818-ra
- aur62010422-ra
- aur62021465-ra
- aur62005028-ra
- aur62000939-ra
- aur62010418-ra
- aur62022041-ra
- aur62025939-ra
- aur62029618-ra
- aur62010400-ra

RNA processing > RNA export > TREX/THO ribonucleoparticle (RNP) trafficking complex (33):
- aur62001823-ra
- aur62034269-ra
- aur62029033-ra
- aur62031501-ra
- aur62040509-ra
- aur62033702-ra
- aur62000723-ra
- aur62027451-ra
- aur62011091-ra
- aur62014146-ra
- aur62016996-ra
- aur62038486-ra
- aur62031244-ra
- aur62009610-ra
- aur62034266-ra
- aur62001645-ra
- aur62033480-ra
- aur62017780-ra
- aur62038817-ra
- aur62035276-ra
- aur62033933-ra
- aur62012405-ra
- aur62002917-ra
- aur62010847-ra
- aur62005241-ra
- aur62041892-ra
- aur62014806-ra
- aur62003472-ra
- aur62042912-ra
- aur62036785-ra
- aur62020131-ra
- aur62029371-ra
- aur62019846-ra

RNA processing > RNA export > TREX-2 ribonucleoparticle (RNP) trafficking complex (15):
- aur62000553-ra
- aur62006905-ra
- aur62008230-ra
- aur62011813-ra
- aur62024657-ra
- aur62025540-ra
- aur62027494-ra
- aur62030984-ra
- aur62033986-ra
- aur62035526-ra
- aur62036487-ra
- aur62037088-ra
- aur62041643-ra
- aur62041649-ra
- aur62042665-ra

RNA processing > RNA export > mRNA export regulation (6):
- aur62005511-ra
- aur62015878-ra
- aur62020345-ra
- aur62024231-ra
- aur62040191-ra
- aur62042698-ra
